IMP biosynthesis via salvage pathway in Methanobacterium bryantii

Class: Purine metabolism. Proteins placed by automatic annotation (unreviewed entries).

Sub-pathway: IMP from hypoxanthine
Step 1 of 1: hypoxanthine phosphoribosyltransferase (EC 2.4.2.8). Genes: hpt (ASJ80_11465, A0A2A2H653)
  IMP + diphosphate = hypoxanthine + 5-phospho-alpha-D-ribose 1-diphosphate [RHEA:17973]
  GMP + diphosphate = guanine + 5-phospho-alpha-D-ribose 1-diphosphate [RHEA:25424]
